Taurine biosynthesis in Nyctiprogne leucopyga

Class: Organosulfur biosynthesis. Proteins placed by automatic annotation (unreviewed entries).

Sub-pathway: hypotaurine from L-cysteine
Step 1 of 2: cysteine dioxygenase (EC 1.13.11.20). Genes: Cdo1 (NYCLEU_R05538, A0A7L4CQN3)
  L-cysteine + O2 = 3-sulfino-L-alanine + H(+) [RHEA:20441]
